Fatty acid biosynthesis in Streptomyces aquilus

Class: Lipid metabolism. Proteins placed by automatic annotation (unreviewed entries).

Member: beta-ketoacyl-[acyl-carrier-protein] synthase III (EC 2.3.1.180). Genes: fabH (EJC51_38350, A0A3Q9C4C1), fabH (EJC51_43850, A0A3Q9C6W0), fabH (EJC51_15150, A0A3S9HZ10), fabH (EJC51_15815, A0A3S9HZA5)
  malonyl-[ACP] + acetyl-CoA + H(+) = 3-oxobutanoyl-[ACP] + CO2 + CoA [RHEA:12080]
Member: 3-oxoacyl-[acyl-carrier-protein] reductase (EC 1.1.1.100). Genes: fabG (EJC51_12125, A0A3S9HXH4)
  a (3R)-hydroxyacyl-[ACP] + NADP(+) = a 3-oxoacyl-[ACP] + NADPH + H(+) [RHEA:17397]
Member: beta-ketoacyl-[acyl-carrier-protein] synthase I (EC 2.3.1.41); beta-ketoacyl-[acyl-carrier-protein] synthase II (EC 2.3.1.179). Genes: EJC51_15825 (A0A3Q9C068), EJC51_43440 (A0A3Q9C579)
  a fatty acyl-[ACP] + malonyl-[ACP] + H(+) = a 3-oxoacyl-[ACP] + holo-[ACP] + CO2 [RHEA:22836]
  (9Z)-hexadecenoyl-[ACP] + malonyl-[ACP] + H(+) = 3-oxo-(11Z)-octadecenoyl-[ACP] + holo-[ACP] + CO2 [RHEA:55040]
Other members. Genes: acpP (EJC51_43445, A0A3Q9C8R0), acpP (EJC51_15820, A0A3S9HZF7)
